# RNA polymerase - Leisingera caerulea
KEGG pathway lcae03020
Organism: Leisingera caerulea (Prokaryotes > Bacteria > Alphaproteobacteria > Leisingera)
Derived from the reference map by orthology, which does not show that the pathway is active here.
Class: Genetic Information Processing > Transcription

Genes
rpoB (K3721_16015): DNA-directed RNA polymerase subunit beta [K03043; EC 2.7.7.6]
rpoC (K3721_16010): DNA-directed RNA polymerase subunit beta' [K03046; EC 2.7.7.6]
K3721_01255: DNA-directed RNA polymerase subunit alpha [K03040; EC 2.7.7.6]
rpoZ (K3721_00890): DNA-directed RNA polymerase subunit omega [K03060; EC 2.7.7.6]
